Organism: Agromyces tardus. Proteins placed by automatic annotation (unreviewed entries).

Sub-pathway: NH(3) and pyruvate from L-alanine
Step 1 of 1: alanine dehydrogenase (EC 1.4.1.1). Genes: ald (EDM22_14745, A0A3M8A484)
  L-alanine + NAD(+) + H2O = pyruvate + NH4(+) + NADH + H(+) [RHEA:18405]

Pathway: L-alanine degradation via dehydrogenase pathway (amino-acid degradation) in Agromyces tardus.
